One subsystem of EMBL GEMs Rickettsia typhi str Wilmington, a genome-scale metabolic model of Rickettsia typhi str Wilmington: 111 reactions and 24 genes.
The model file names no subsystems; reactions are grouped by the subsystem or pathway that their identifiers have in BiGG, VMH, KEGG or MetaCyc, so a group may be only a fragment of its pathway.

1. 3-oxoacyl-[acyl-carrier-protein] reductase (n-C4:0), EC 1.1.1.100
   Acetoacetyl-ACP + H+ + NADPH ⇌ (3R)-3-Hydroxyacyl-[acyl-carrier protein] + NADP+  (cytosol)
   Genes: WP_011190568.1 or WP_011191181.1

2. 3-hydroxyacyl-[acyl-carrier-protein] dehydratase (n-C4:0), EC 4.2.1.58
   (3R)-3-Hydroxyacyl-[acyl-carrier protein] → But-2-enoyl-[acyl-carrier protein] + H2O  (cytosol)
   Genes: WP_011190484.1

3. Enoyl-[acyl-carrier-protein] reductase (NADH) (n-C4:0), EC 2.3.1.-
   But-2-enoyl-[acyl-carrier protein] + H+ + NADH → Butyryl-ACP (n-C4:0ACP) + NAD+  (cytosol)
   Genes: WP_011190816.1

4. 3-oxoacyl-[acyl-carrier-protein] synthase (n-C6:0), EC 2.3.1.86
   Butyryl-ACP (n-C4:0ACP) + H+ + Malonyl-[acyl-carrier protein] → 3-Oxohexanoyl-[acyl-carrier protein] + Acyl carrier protein + CO2  (cytosol)
   Genes: WP_011191182.1 or WP_011191190.1

5. 3-oxoacyl-[acyl-carrier-protein] reductase (n-C6:0), EC 2.3.1.86
   3-Oxohexanoyl-[acyl-carrier protein] + H+ + NADPH ⇌ (R)-3-Hydroxyhexanoyl-[acyl-carrier protein] + NADP+  (cytosol)
   Genes: WP_011190568.1 or WP_011191181.1

6. 3-hydroxyacyl-[acyl-carrier-protein] dehydratase (n-C6:0), EC 4.2.1.59
   (R)-3-Hydroxyhexanoyl-[acyl-carrier protein] → H2O + Trans-Hex-2-enoyl-[acyl-carrier protein]  (cytosol)
   Genes: WP_011190484.1

7. Enoyl-[acyl-carrier-protein] reductase (NADH) (n-C6:0), EC 2.3.1.-
   H+ + NADH + Trans-Hex-2-enoyl-[acyl-carrier protein] → Hexanoyl-ACP (n-C6:0ACP) + NAD+  (cytosol)
   Genes: WP_011190816.1

8. 3-oxoacyl-[acyl-carrier-protein] synthase (n-C8:0), EC 2.3.1.86
   H+ + Hexanoyl-ACP (n-C6:0ACP) + Malonyl-[acyl-carrier protein] → 3-Oxooctanoyl-[acyl-carrier protein] + Acyl carrier protein + CO2  (cytosol)
   Genes: WP_011191182.1 or WP_011191190.1

9. 3-oxoacyl-[acyl-carrier-protein] reductase (n-C8:0), EC 2.3.1.86
   3-Oxooctanoyl-[acyl-carrier protein] + H+ + NADPH ⇌ (R)-3-Hydroxyoctanoyl-[acyl-carrier protein] + NADP+  (cytosol)
   Genes: WP_011190568.1 or WP_011191181.1

10. 3-hydroxyacyl-[acyl-carrier-protein] dehydratase (n-C8:0), EC 4.2.1.59
   (R)-3-Hydroxyoctanoyl-[acyl-carrier protein] → H2O + Trans-Oct-2-enoyl-[acyl-carrier protein]  (cytosol)
   Genes: WP_011190484.1

11. Enoyl-[acyl-carrier-protein] reductase (NADH) (n-C8:0), EC 2.3.1.-
   H+ + NADH + Trans-Oct-2-enoyl-[acyl-carrier protein] → NAD+ + Octanoyl-ACP (n-C8:0ACP)  (cytosol)
   Genes: WP_011190816.1

12. 3-oxoacyl-[acyl-carrier-protein] synthase (n-C10:0), EC 2.3.1.86
   H+ + Malonyl-[acyl-carrier protein] + Octanoyl-ACP (n-C8:0ACP) → 3-Oxodecanoyl-[acyl-carrier protein] + Acyl carrier protein + CO2  (cytosol)
   Genes: WP_011191182.1 or WP_011191190.1

13. 3-oxoacyl-[acyl-carrier-protein] reductase (n-C10:0), EC 2.3.1.86
   3-Oxodecanoyl-[acyl-carrier protein] + H+ + NADPH ⇌ (R)-3-Hydroxydecanoyl-[acyl-carrier protein] + NADP+  (cytosol)
   Genes: WP_011190568.1 or WP_011191181.1

14. 3-hydroxyacyl-[acyl-carrier-protein] dehydratase (n-C10:0), EC 4.2.1.59
   (R)-3-Hydroxydecanoyl-[acyl-carrier protein] → H2O + Trans-Dec-2-enoyl-[acyl-carrier protein]  (cytosol)
   Genes: WP_011190484.1

15. Enoyl-[acyl-carrier-protein] reductase (NADH) (n-C10:0), EC 2.3.1.-
   H+ + NADH + Trans-Dec-2-enoyl-[acyl-carrier protein] → Decanoyl-ACP (n-C10:0ACP) + NAD+  (cytosol)
   Genes: WP_011190816.1

16. 3-oxoacyl-[acyl-carrier-protein] synthase (n-C12:0), EC 2.3.1.86
   Decanoyl-ACP (n-C10:0ACP) + H+ + Malonyl-[acyl-carrier protein] → 3-Oxododecanoyl-[acyl-carrier protein] + Acyl carrier protein + CO2  (cytosol)
   Genes: WP_011191182.1 or WP_011191190.1

17. 3-oxoacyl-[acyl-carrier-protein] reductase (n-C12:0), EC 2.3.1.86
   3-Oxododecanoyl-[acyl-carrier protein] + H+ + NADPH ⇌ (R)-3-Hydroxydodecanoyl-[acyl-carrier protein] + NADP+  (cytosol)
   Genes: WP_011190568.1 or WP_011191181.1

18. 3-hydroxyacyl-[acyl-carrier-protein] dehydratase (n-C12:0), EC 4.2.1.59
   (R)-3-Hydroxydodecanoyl-[acyl-carrier protein] → H2O + Trans-Dodec-2-enoyl-[acyl-carrier protein]  (cytosol)
   Genes: WP_011190484.1

19. Enoyl-[acyl-carrier-protein] reductase (NADH) (n-C12:0), EC 2.3.1.-
   H+ + NADH + Trans-Dodec-2-enoyl-[acyl-carrier protein] → Dodecanoyl-ACP (n-C12:0ACP) + NAD+  (cytosol)
   Genes: WP_011190816.1

20. 3-oxoacyl-[acyl-carrier-protein] synthase (n-C14:0), EC 2.3.1.86
   Dodecanoyl-ACP (n-C12:0ACP) + H+ + Malonyl-[acyl-carrier protein] → 3-Oxotetradecanoyl-[acyl-carrier protein] + Acyl carrier protein + CO2  (cytosol)
   Genes: WP_011191182.1 or WP_011191190.1

21. 3-oxoacyl-[acyl-carrier-protein] reductase (n-C14:0), EC 2.3.1.86
   3-Oxotetradecanoyl-[acyl-carrier protein] + H+ + NADPH ⇌ (R)-3-Hydroxytetradecanoyl-[acyl-carrier protein] + NADP+  (cytosol)
   Genes: WP_011190568.1 or WP_011191181.1

22. 3-hydroxyacyl-[acyl-carrier-protein] dehydratase (n-C14:0), EC 4.2.1.59
   (R)-3-Hydroxytetradecanoyl-[acyl-carrier protein] → H2O + Trans-Tetradec-2-enoyl-[acyl-carrier protein]  (cytosol)
   Genes: WP_011190484.1

23. Enoyl-[acyl-carrier-protein] reductase (NADH) (n-C14:0), EC 2.3.1.-
   H+ + NADH + Trans-Tetradec-2-enoyl-[acyl-carrier protein] → Myristoyl-ACP (n-C14:0ACP) + NAD+  (cytosol)
   Genes: WP_011190816.1

24. 3-oxoacyl-[acyl-carrier-protein] synthase (n-C16:0), EC 2.3.1.86
   H+ + Malonyl-[acyl-carrier protein] + Myristoyl-ACP (n-C14:0ACP) → 3-Oxohexadecanoyl-[acyl-carrier protein] + Acyl carrier protein + CO2  (cytosol)
   Genes: WP_011191182.1 or WP_011191190.1

25. 3-oxoacyl-[acyl-carrier-protein] reductase (n-C16:0), EC 2.3.1.86
   3-Oxohexadecanoyl-[acyl-carrier protein] + H+ + NADPH ⇌ R-3-hydroxypalmitoyl-[acyl-carrier protein] + NADP+  (cytosol)
   Genes: WP_011190568.1 or WP_011191181.1

26. 3-hydroxyacyl-[acyl-carrier-protein] dehydratase (n-C16:0), EC 4.2.1.59
   R-3-hydroxypalmitoyl-[acyl-carrier protein] → H2O + Trans-Hexadec-2-enoyl-[acyl-carrier protein]  (cytosol)
   Genes: WP_011190484.1

27. Enoyl-[acyl-carrier-protein] reductase (NADH) (n-C16:0), EC 1.3.1.9
   H+ + NADH + Trans-Hexadec-2-enoyl-[acyl-carrier protein] → NAD+ + Palmitoyl-ACP (n-C16:0ACP)  (cytosol)
   Genes: WP_011190816.1

28. 3-oxoacyl-[acyl-carrier-protein] synthase (n-C18:0), EC 2.3.1.41
   H+ + Malonyl-[acyl-carrier protein] + Palmitoyl-ACP (n-C16:0ACP) → 3-Oxooctadecanoyl-[acyl-carrier protein] + Acyl carrier protein + CO2  (cytosol)
   Genes: WP_011191182.1 or WP_011191190.1

29. 3-oxoacyl-[acyl-carrier-protein] reductase (n-C18:0), EC 1.1.1.100
   3-Oxooctadecanoyl-[acyl-carrier protein] + H+ + NADPH ⇌ (R)-3-Hydroxyoctadecanoyl-[acyl-carrier protein] + NADP+  (cytosol)
   Genes: WP_011190568.1 or WP_011191181.1

30. 3-hydroxyacyl-[acyl-carrier-protein] dehydratase (n-C18:0), EC 4.2.1.61
   (R)-3-Hydroxyoctadecanoyl-[acyl-carrier protein] → H2O + Trans-octadec-2-enoyl-[acyl-carrier protein]  (cytosol)
   Genes: WP_011190484.1

31. Enoyl-[acyl-carrier-protein] reductase (NADH) (n-C18:0), EC 1.3.1.9
   H+ + NADH + Trans-octadec-2-enoyl-[acyl-carrier protein] → NAD+ + Octadecanoyl-ACP (n-C18:0ACP)  (cytosol)
   Genes: WP_011190816.1

32. Enoyl-[acyl-carrier-protein] reductase (NADPH) (n-C18:0), EC 1.3.1.10
   H+ + NADPH + Trans-octadec-2-enoyl-[acyl-carrier protein] → NADP+ + Octadecanoyl-ACP (n-C18:0ACP)  (cytosol)
   Genes: WP_011190816.1

33. Acyl-[acyl-carrier-protein] synthetase (n-C14:0), EC 6.2.1.20
   Acyl carrier protein + ATP + Tetradecanoate (n-C14:0) → AMP + Myristoyl-ACP (n-C14:0ACP) + Diphosphate  (cytosol)
   Genes: WP_011191055.1 or (WP_010886364.1 and WP_011191055.1)

34. Acyl-[acyl-carrier-protein] synthetase  (n-C14:1), EC 6.2.1.20
   Acyl carrier protein + ATP + Tetradecenoate (n-C14:1) → AMP + Diphosphate + Cis-tetradec-7-enoyl-[acyl-carrier protein] (n-C14:1)  (cytosol)
   Genes: WP_011191055.1 or (WP_010886364.1 and WP_011191055.1)

35. 3-oxoacyl-[acyl-carrier-protein] synthase (n-C16:1), EC 2.3.1.41
   H+ + Malonyl-[acyl-carrier protein] + Cis-tetradec-7-enoyl-[acyl-carrier protein] (n-C14:1) → 3-oxo-cis-palm-9-eoyl-[acyl-carrier protein] + Acyl carrier protein + CO2  (cytosol)
   Genes: WP_011191182.1 or WP_011191190.1

36. 3-oxoacyl-[acyl-carrier-protein] reductase (n-C16:1), EC 1.1.1.100
   3-oxo-cis-palm-9-eoyl-[acyl-carrier protein] + H+ + NADPH → (R)-3-hydroxy-cis-palm-9-eoyl-[acyl-carrier protein] + NADP+  (cytosol)
   Genes: WP_011190568.1 or WP_011191181.1

37. 3-hydroxyacyl-[acyl-carrier-protein] dehydratase (n-C16:1), EC 4.2.1.61
   (R)-3-hydroxy-cis-palm-9-eoyl-[acyl-carrier protein] → H2O + Trans-3-cis-9-palmitoleoyl-[acyl-carrier protein]  (cytosol)
   Genes: WP_011190484.1

38. Enoyl-[acyl-carrier-protein] reductase (NADH) (n-C16:1), EC 1.3.1.9
   H+ + NADH + Trans-3-cis-9-palmitoleoyl-[acyl-carrier protein] → Cis-hexadec-9-enoyl-[acyl-carrier protein] (n-C16:1) + NAD+  (cytosol)
   Genes: WP_011190816.1

39. 3-oxoacyl-[acyl-carrier-protein] synthase (n-C18:1), EC 2.3.1.179
   H+ + Cis-hexadec-9-enoyl-[acyl-carrier protein] (n-C16:1) + Malonyl-[acyl-carrier protein] → 3-oxo-cis-vacc-11-enoyl-[acyl-carrier protein] + Acyl carrier protein + CO2  (cytosol)
   Genes: WP_011191182.1 or WP_011191190.1

40. 3-oxoacyl-[acyl-carrier-protein] reductase (n-C18:1), EC 1.1.1.100
   3-oxo-cis-vacc-11-enoyl-[acyl-carrier protein] + H+ + NADPH → (R)-3-hydroxy-cis-vacc-11-enoyl-[acyl-carrier protein] + NADP+  (cytosol)
   Genes: WP_011190568.1 or WP_011191181.1

41. 3-hydroxyacyl-[acyl-carrier-protein] dehydratase (n-C18:1), EC 4.2.1.61
   (R)-3-hydroxy-cis-vacc-11-enoyl-[acyl-carrier protein] → H2O + Trans-3-cis-11-vacceoyl-[acyl-carrier protein]  (cytosol)
   Genes: WP_011190484.1

42. Enoyl-[acyl-carrier-protein] reductase (NADH) (n-C18:1), EC 1.3.1.9
   H+ + NADH + Trans-3-cis-11-vacceoyl-[acyl-carrier protein] → NAD+ + Cis-octadec-11-enoyl-[acyl-carrier protein] (n-C18:1)  (cytosol)
   Genes: WP_011190816.1

43. Enoyl-[acyl-carrier-protein] reductase (NADPH) (n-C18:1), EC 1.3.1.10
   H+ + NADPH + Trans-3-cis-11-vacceoyl-[acyl-carrier protein] → NADP+ + Cis-octadec-11-enoyl-[acyl-carrier protein] (n-C18:1)  (cytosol)
   Genes: WP_011190816.1

44. Acyl-[acyl-carrier-protein] synthetase  (n-C16:0), EC 6.2.1.20
   Acyl carrier protein + ATP + Hexadecanoate (n-C16:0) → AMP + Palmitoyl-ACP (n-C16:0ACP) + Diphosphate  (cytosol)
   Genes: WP_011191055.1 or (WP_010886364.1 and WP_011191055.1)

45. Acyl-[acyl-carrier-protein] synthetase  (n-C16:1)
   Acyl carrier protein + ATP + Hexadecenoate (n-C16:1) → AMP + Cis-hexadec-9-enoyl-[acyl-carrier protein] (n-C16:1) + Diphosphate  (cytosol)
   Genes: WP_011191055.1 or (WP_010886364.1 and WP_011191055.1)

46. Acyl-[acyl-carrier-protein] synthetase  (n-C18:1)
   Acyl carrier protein + ATP + Octadecenoate (n-C18:1) → AMP + Cis-octadec-11-enoyl-[acyl-carrier protein] (n-C18:1) + Diphosphate  (cytosol)
   Genes: WP_011191055.1 or (WP_010886364.1 and WP_011191055.1)

47. Acyl-[acyl-carrier-protein] synthetase  (n-C18:0), EC 6.2.1.20
   Acyl carrier protein + ATP + Octadecanoate (n-C18:0) → AMP + Octadecanoyl-ACP (n-C18:0ACP) + Diphosphate  (cytosol)
   Genes: WP_010886364.1 and WP_011191055.1

48. Acyl-[acyl-carrier-protein] synthetase  (n-C12:0), EC 6.2.1.
   Acyl carrier protein + ATP + Dodecanoate (n-C12:0) → AMP + Dodecanoyl-ACP (n-C12:0ACP) + Diphosphate  (cytosol)
   Genes: WP_010886364.1 and WP_011191055.1

49. Fatty-acyl-ACP hydrolase, EC 3.1.2.21
   Dodecanoyl-ACP (n-C12:0ACP) + H2O → Acyl carrier protein + Dodecanoate (n-C12:0) + H+  (cytosol)

50. Acyl-[acyl-carrier-protein] synthetase  (n-C10:0), EC 6.2.1.20
   Acyl carrier protein + ATP + Decanoate (n-C10:0) → AMP + Decanoyl-ACP (n-C10:0ACP) + Diphosphate  (cytosol)
   Genes: WP_010886364.1 and WP_011191055.1

51. Acyl-[acyl-carrier-protein] synthetase  (n-C8:0), EC 6.2.1.
   Acyl carrier protein + ATP + Octanoate (n-C8:0) → AMP + Octanoyl-ACP (n-C8:0ACP) + Diphosphate  (cytosol)
   Genes: WP_010886364.1 and WP_011191055.1

52. Fatty-acyl-ACP hydrolase, EC 3.1.2.21
   H2O + Octanoyl-ACP (n-C8:0ACP) → Acyl carrier protein + H+ + Octanoate (n-C8:0)  (cytosol)

53. Enoyl-[acyl-carrier-protein] reductase (NADPH) (n-C16:1), EC 1.3.1.10
   H+ + NADPH + Trans-3-cis-9-palmitoleoyl-[acyl-carrier protein] → Cis-hexadec-9-enoyl-[acyl-carrier protein] (n-C16:1) + NADP+  (cytosol)
   Genes: WP_011190816.1

54. Enoyl-[acyl-carrier-protein] reductase (NADPH) (n-C16:0), EC 1.3.1.10
   H+ + NADPH + Trans-Hexadec-2-enoyl-[acyl-carrier protein] → NADP+ + Palmitoyl-ACP (n-C16:0ACP)  (cytosol)
   Genes: WP_011190816.1

55. Enoyl-[acyl-carrier-protein] reductase (NADPH) (n-C14:0), EC 2.3.1.86
   H+ + NADPH + Trans-Tetradec-2-enoyl-[acyl-carrier protein] → Myristoyl-ACP (n-C14:0ACP) + NADP+  (cytosol)
   Genes: WP_011190816.1

56. Enoyl-[acyl-carrier-protein] reductase (NADPH) (n-C12:0), EC 2.3.1.86
   H+ + NADPH + Trans-Dodec-2-enoyl-[acyl-carrier protein] → Dodecanoyl-ACP (n-C12:0ACP) + NADP+  (cytosol)
   Genes: WP_011190816.1

57. Enoyl-[acyl-carrier-protein] reductase (NADPH) (n-C10:0), EC 2.3.1.86
   H+ + NADPH + Trans-Dec-2-enoyl-[acyl-carrier protein] → Decanoyl-ACP (n-C10:0ACP) + NADP+  (cytosol)
   Genes: WP_011190816.1

58. Trans-2-decenoyl-ACP isomerase
   Trans-Dec-2-enoyl-[acyl-carrier protein] ⇌ Cis-dec-3-enoyl-[acyl-carrier protein] (n-C10:1)  (cytosol)
   Genes: WP_011190484.1

59. 3-oxoacyl-[acyl-carrier-protein] synthase (n-C12:1), EC 2.3.1.41
   Cis-dec-3-enoyl-[acyl-carrier protein] (n-C10:1) + H+ + Malonyl-[acyl-carrier protein] → 3-oxo-cis-dodec-5-enoyl-[acyl-carrier protein] + Acyl carrier protein + CO2  (cytosol)
   Genes: WP_011191182.1 or WP_011191190.1

60. 3-oxoacyl-[acyl-carrier-protein] reductase (n-C12:1), EC 1.1.1.100
   3-oxo-cis-dodec-5-enoyl-[acyl-carrier protein] + H+ + NADPH → (R)-3-hydroxy-cis-dodec-5-enoyl-[acyl-carrier protein] + NADP+  (cytosol)
   Genes: WP_011190568.1 or WP_011191181.1

61. 3-hydroxyacyl-[acyl-carrier-protein] dehydratase (n-C12:1), EC 4.2.1.61
   (R)-3-hydroxy-cis-dodec-5-enoyl-[acyl-carrier protein] → H2O + Trans-3-cis-5-dodecenoyl-[acyl-carrier protein]  (cytosol)
   Genes: WP_011190484.1

62. Enoyl-[acyl-carrier-protein] reductase (NADH) (n-C12:1), EC 1.3.1.9
   H+ + NADH + Trans-3-cis-5-dodecenoyl-[acyl-carrier protein] → Cis-dodec-5-enoyl-[acyl-carrier protein] (n-C12:1) + NAD+  (cytosol)
   Genes: WP_011190816.1

63. 3-oxoacyl-[acyl-carrier-protein] synthase (n-C14:1), EC 2.3.1.41
   Cis-dodec-5-enoyl-[acyl-carrier protein] (n-C12:1) + H+ + Malonyl-[acyl-carrier protein] → 3-oxo-cis-myristol-7-eoyl-[acyl-carrier protein] + Acyl carrier protein + CO2  (cytosol)
   Genes: WP_011191182.1 or WP_011191190.1

64. 3-oxoacyl-[acyl-carrier-protein] reductase (n-C14:1), EC 1.1.1.100
   3-oxo-cis-myristol-7-eoyl-[acyl-carrier protein] + H+ + NADPH → (R)-3-hydroxy-cis-myristol-7-eoyl-[acyl-carrier protein] + NADP+  (cytosol)
   Genes: WP_011190568.1 or WP_011191181.1

65. 3-hydroxyacyl-[acyl-carrier-protein] dehydratase (n-C14:1), EC 4.2.1.61
   (R)-3-hydroxy-cis-myristol-7-eoyl-[acyl-carrier protein] → H2O + Trans-3-cis-7-myristoleoyl-[acyl-carrier protein]  (cytosol)
   Genes: WP_011190484.1

66. Enoyl-[acyl-carrier-protein] reductase (NADH) (n-C14:1), EC 1.3.1.9
   H+ + NADH + Trans-3-cis-7-myristoleoyl-[acyl-carrier protein] → NAD+ + Cis-tetradec-7-enoyl-[acyl-carrier protein] (n-C14:1)  (cytosol)
   Genes: WP_011190816.1

67. Enoyl-[acyl-carrier-protein] reductase (NADPH) (n-C14:1), EC 1.3.1.10
   H+ + NADPH + Trans-3-cis-7-myristoleoyl-[acyl-carrier protein] → NADP+ + Cis-tetradec-7-enoyl-[acyl-carrier protein] (n-C14:1)  (cytosol)
   Genes: WP_011190816.1

68. Enoyl-[acyl-carrier-protein] reductase (NADPH) (n-C12:1), EC 1.3.1.10
   H+ + NADPH + Trans-3-cis-5-dodecenoyl-[acyl-carrier protein] → Cis-dodec-5-enoyl-[acyl-carrier protein] (n-C12:1) + NADP+  (cytosol)
   Genes: WP_011190816.1

69. Enoyl-[acyl-carrier-protein] reductase (NADPH) (n-C8:0), EC 2.3.1.86
   H+ + NADPH + Trans-Oct-2-enoyl-[acyl-carrier protein] → NADP+ + Octanoyl-ACP (n-C8:0ACP)  (cytosol)
   Genes: WP_011190816.1

70. Enoyl-[acyl-carrier-protein] reductase (NADPH) (n-C6:0), EC 2.3.1.86
   H+ + NADPH + Trans-Hex-2-enoyl-[acyl-carrier protein] → Hexanoyl-ACP (n-C6:0ACP) + NADP+  (cytosol)
   Genes: WP_011190816.1

71. Enoyl-[acyl-carrier-protein] reductase (NADPH) (n-C4:0), EC 2.3.1.86
   But-2-enoyl-[acyl-carrier protein] + H+ + NADPH → Butyryl-ACP (n-C4:0ACP) + NADP+  (cytosol)
   Genes: WP_011190816.1

72. D-alanine-D-alanine ligase (reversible), EC 6.3.2.4
   2 D-Alanine + ATP ⇌ ADP + D-Alanyl-D-alanine + H+ + Phosphate  (cytosol)
   Genes: WP_011190707.1

73. UDP-N-acetylmuramoyl-L-alanyl-D-glutamyl-meso-2,6-diaminopimeloyl-D-alanyl-D-alanine synthetase, EC 6.3.2.10
   D-Alanyl-D-alanine + ATP + UDP-N-acetylmuramoyl-L-alanyl-D-gamma-glutamyl-meso-2,6-diaminopimelate → ADP + H+ + Phosphate + UDP-N-acetylmuramoyl-L-alanyl-D-glutamyl-meso-2,6-diaminopimeloyl-D-alanyl-D-alanine  (cytosol)
   Genes: WP_011191030.1

74. Phospho-N-acetylmuramoyl-pentapeptide-transferase (meso-2,6-diaminopimelate), EC 2.7.8.13
   Undecaprenyl phosphate + UDP-N-acetylmuramoyl-L-alanyl-D-glutamyl-meso-2,6-diaminopimeloyl-D-alanyl-D-alanine → Undecaprenyl-diphospho-N-acetylmuramoyl-L-alanyl-D-glutamyl-meso-2,6-diaminopimeloyl-D-alanyl-D-alanine + UMP  (cytosol)
   Genes: WP_011191029.1

75. UDP-N-acetylglucosamine-N-acetylmuramyl-(pentapeptide)pyrophosphoryl-undecaprenol N-acetylglucosamine transferase, EC 2.4.1.227
   UDP-N-acetyl-D-glucosamine + Undecaprenyl-diphospho-N-acetylmuramoyl-L-alanyl-D-glutamyl-meso-2,6-diaminopimeloyl-D-alanyl-D-alanine → H+ + Undecaprenyl-diphospho-N-acetylmuramoyl-(N-acetylglucosamine)-L-ala-D-glu-meso-2,6-diaminopimeloyl-D-ala-D-ala + UDP  (cytosol)
   Genes: WP_011190859.1

76. PBP substrate translocator
   Undecaprenyl-diphospho-N-acetylmuramoyl-(N-acetylglucosamine)-L-ala-D-glu-meso-2,6-diaminopimeloyl-D-ala-D-ala [cytosol] ⇌ Undecaprenyl-diphospho-N-acetylmuramoyl-(N-acetylglucosamine)-L-ala-D-glu-meso-2,6-diaminopimeloyl-D-ala-D-ala [extracellular space]

77. Fatty-acid-CoA thioesterase (decanoate), EC 3.1.2.2
   Decanoyl-CoA (n-C10:0CoA) + H2O → CoA + Decanoate (n-C10:0) + H+  (cytosol)

78. Fatty-acid-CoA ligase (dodecanoate transport via vectoral Co-A coupling)
   ATP [cytosol] + CoA [cytosol] + Dodecanoate (n-C12:0) [periplasm] + H+ [periplasm] → AMP [cytosol] + Dodecanoyl-CoA (n-C12:0CoA) [cytosol] + H+ [cytosol] + Diphosphate [cytosol]

79. Fatty-acid-CoA ligase (tetradecenoate transport via vectoral Co-A coupling)
   ATP [cytosol] + CoA [cytosol] + H+ [periplasm] + Tetradecenoate (n-C14:1) [periplasm] → AMP [cytosol] + H+ [cytosol] + Diphosphate [cytosol] + Tetradecenoyl-CoA (n-C14:1CoA) [cytosol]

80. Fatty-acid-CoA thioesterase (tetradecenoate)
   H2O + Tetradecenoyl-CoA (n-C14:1CoA) → CoA + H+ + Tetradecenoate (n-C14:1)  (cytosol)

81. Fatty-acid-CoA ligase (hexadecenoate transport via vectoral Co-A coupling)
   ATP [cytosol] + CoA [cytosol] + H+ [periplasm] + Hexadecenoate (n-C16:1) [periplasm] → AMP [cytosol] + H+ [cytosol] + Hexadecenoyl-CoA (n-C16:1CoA) [cytosol] + Diphosphate [cytosol]

82. Fatty-acid-CoA thioesterase (hexadecenoate)
   H2O + Hexadecenoyl-CoA (n-C16:1CoA) → CoA + H+ + Hexadecenoate (n-C16:1)  (cytosol)

83. Alpha-D-glucose cytidylyltransferase, EC 2.7.7.33
   CTP + D-Glucose 1-phosphate + H+ ⇌ Diphosphate + CDP-glucose  (cytosol)

84. CDP glucose 4 6 dehydratase, EC 4.2.1.45
   CDP-glucose → H2O + CDP-4-dehydro-6-deoxy-D-glucose  (cytosol)

85. CDP 4 dehydro 6 deoxyglucose reductase
   H+ + NADH + CDP-4-dehydro-6-deoxy-D-glucose → H2O + NAD+ + CDP-4-dehydro-3-6-dideoxy-D-glucose  (cytosol)

86. CDP abequose synthase
   H+ + NADH + CDP-4-dehydro-3-6-dideoxy-D-glucose → NAD+ + CDP-abequose  (cytosol)

87. Abequosyl transferase
   CDP-abequose + Undecaprenyl diphosphate galactose-rhamnose-mannose → CDP + H+ + Undecaprenyl diphosphate galactose-rhamnose-mannose-abequose  (cytosol)

88. O-antigen Acetyl-Transferase
   Acetyl-CoA + Undecaprenyl diphosphate galactose-rhamnose-mannose-abequose → CoA + Undecaprenyl diphosphate galactose-rhamnose-mannose-abequose-acetyl  (cytosol)

89. Glucose-1-phosphate thymidylyltransferase, EC 2.7.7.24
   DTTP + D-Glucose 1-phosphate + H+ → DTDPglucose + Diphosphate  (cytosol)
   Genes: WP_011190481.1

90. DTDPglucose 4,6-dehydratase, EC 4.2.1.46
   DTDPglucose → DTDP-4-dehydro-6-deoxy-D-glucose + H2O  (cytosol)
   Genes: WP_011190480.1 or WP_011190787.1

91. DTDP-4-dehydrorhamnose 3,5-epimerase, EC 5.1.3.13
   DTDP-4-dehydro-6-deoxy-D-glucose → DTDP-4-dehydro-6-deoxy-L-mannose  (cytosol)

92. DTDP-4-dehydrorhamnose reductase, EC 1.1.1.133
   DTDP-4-dehydro-6-deoxy-L-mannose + H+ + NADPH → DTDP-L-rhamnose + NADP+  (cytosol)
   Genes: WP_011190786.1

93. Rhamnosyl transferase
   DTDP-L-rhamnose + Undecaprenyl diphosphate galactose → DTDP + H+ + Undecaprenyl diphosphate galactose-rhamnose  (cytosol)

94. Mannosyl transferase
   GDP-D-mannose + Undecaprenyl diphosphate galactose-rhamnose → GDP + H+ + Undecaprenyl diphosphate galactose-rhamnose-mannose  (cytosol)

95. Mannose-1-phosphate guanylyltransferase (GDP), EC 2.7.7.22
   GDP + H+ + D-Mannose 1-phosphate → GDP-D-mannose + Phosphate  (cytosol)

96. Murein D,D-carboxypeptidase (murein5px4p) (periplasm), EC 3.4.16.4
   H2O + Two disacharide linked murein units, pentapeptide crosslinked tetrapeptide (A2pm->D-ala) (middle of chain) → D-Alanine + Two disacharide linked murein units, tetrapeptide corsslinked tetrapeptide (A2pm->D-ala) (middle of chain)  (extracellular space)
   Genes: WP_011190838.1

97. Murein D,D-carboxypeptidase (murein5px4px4p) (periplasm), EC 3.4.16.4
   H2O + Three disacharide linked murein units (pentapeptide crosslinked tetrapeptide (A2pm->D-ala) tetrapeptide corsslinked tetrapeptide (A2pm->D-ala)) (middle of chain) → D-Alanine + Three disacharide linked murein units (tetrapeptide crosslinked tetrapeptide (A2pm->D-ala) & tetrapeptide corsslinked tetrapeptide (A2pm->D-ala)) (middle of chain)  (extracellular space)
   Genes: WP_011190838.1

98. Murein D,D-carboxypeptidase (murein5p5p) (periplasm), EC 3.4.16.4
   H2O + Two linked disacharide pentapeptide murein units (uncrosslinked, middle of chain) → D-Alanine + Two linked disacharide pentapeptide and tetrapeptide murein units (uncrosslinked, middle of chain)  (extracellular space)
   Genes: WP_011190838.1

99. Murein D,D-carboxypeptidase (murein5p4p) (periplasm), EC 3.4.16.4
   H2O + Two linked disacharide pentapeptide and tetrapeptide murein units (uncrosslinked, middle of chain) → D-Alanine + Two linked disacharide tetrapeptide murein units (uncrosslinked, middle of chain)  (extracellular space)
   Genes: WP_011190838.1

100. Murein D,D-carboxypeptidase (murein5p3p) (periplasm), EC 3.4.16.4
   H2O + Two linked disacharide pentapeptide and tripeptide murein units (uncrosslinked, middle of chain) → D-Alanine + Two linked disacharide tetrapeptide and tripeptide murein units (uncrosslinked, middle of chain)  (extracellular space)
   Genes: WP_011190838.1

101. Phospholipase A (phosphatidylglycerol)
   H2O + 0.02 Phosphatidylglycerol (Ecoli) → H+ + 0.36 Hexadecanoate (n-C16:0) + 0.07 Hexadecenoate (n-C16:1) + 0.5 Octadecenoate (n-C18:1) + 0.02 Tetradecanoate (n-C14:0) + 0.05 Tetradecenoate (n-C14:1) + 0.02 Acyl-glycerophosphoglycerol (E.coli)  (cytosol)

102. Lysophospholipase L (acyl-glycerophosphoglycerol)
   H2O + 0.02 Acyl-glycerophosphoglycerol (E.coli) → Glycerophosphoglycerol + H+ + 0.36 Hexadecanoate (n-C16:0) + 0.07 Hexadecenoate (n-C16:1) + 0.5 Octadecenoate (n-C18:1) + 0.02 Tetradecanoate (n-C14:0) + 0.05 Tetradecenoate (n-C14:1)  (cytosol)

103. UDP-N-acetylglucosamine diphosphorylase, EC 2.7.7.23
   N-Acetyl-D-glucosamine 1-phosphate + H+ + UTP → Diphosphate + UDP-N-acetyl-D-glucosamine  (cytosol)
   Genes: WP_011190901.1

104. UDP-N-acetylglucosamine 1-carboxyvinyltransferase, EC 2.5.1.7
   Phosphoenolpyruvate + UDP-N-acetyl-D-glucosamine → Phosphate + UDP-N-acetyl-3-O-(1-carboxyvinyl)-D-glucosamine  (cytosol)
   Genes: WP_011191016.1

105. UDP-N-acetylenolpyruvoylglucosamine reductase, EC 1.3.1.98
   H+ + NADPH + UDP-N-acetyl-3-O-(1-carboxyvinyl)-D-glucosamine → NADP+ + UDP-N-acetylmuramate  (cytosol)
   Genes: WP_011190706.1

106. UDP-N-acetylmuramoyl-L-alanine synthetase, EC 6.3.2.8
   L-Alanine + ATP + UDP-N-acetylmuramate → ADP + H+ + Phosphate + UDP-N-acetylmuramoyl-L-alanine  (cytosol)
   Genes: WP_011190705.1

107. UDP-N-acetylmuramoyl-L-alanyl-D-glutamate synthetase, EC 6.3.2.9
   ATP + D-Glutamate + UDP-N-acetylmuramoyl-L-alanine → ADP + H+ + Phosphate + UDP-N-acetylmuramoyl-L-alanyl-D-glutamate  (cytosol)
   Genes: WP_011190857.1

108. UDP-N-acetylmuramoyl-L-alanyl-D-glutamyl-meso-2,6-diaminopimelate synthetase, EC 6.3.2.13
   Meso-2,6-Diaminoheptanedioate + ATP + UDP-N-acetylmuramoyl-L-alanyl-D-glutamate → ADP + H+ + Phosphate + UDP-N-acetylmuramoyl-L-alanyl-D-gamma-glutamyl-meso-2,6-diaminopimelate  (cytosol)
   Genes: WP_014419991.1

109. Undecaprenyl-diphosphatase
   H2O + Undecaprenyl diphosphate → H+ + Phosphate + Undecaprenyl phosphate  (cytosol)

110. Undecaprenol-phosphate galactosephosphotransferase
   2 H+ + Undecaprenyl phosphate + UDPgalactose → UMP + Undecaprenyl diphosphate galactose  (cytosol)

111. UDPglucose 6-dehydrogenase, EC 1.1.1.22
   H2O + 2 NAD+ + UDPglucose → 3 H+ + 2 NADH + UDP-D-glucuronate  (cytosol)
   Genes: WP_011191197.1

Genes: WP_011190484.1, WP_011190568.1, WP_011191181.1, WP_011191182.1, WP_011191190.1, WP_011191055.1, WP_010886364.1, WP_011190707.1, WP_011190816.1, WP_011190481.1, WP_011190838.1, WP_011191029.1, WP_011190786.1, WP_011190480.1, WP_011190787.1, WP_014419991.1, WP_011191016.1, WP_011190901.1, WP_011190859.1, WP_011190857.1, WP_011190705.1, WP_011190706.1, WP_011191197.1, WP_011191030.1

Subsystem: Cell Envelope Biosynthesis